A KEGG organism pathway
Organism: Drosophila hydei (Eukaryotes > Animals > Insects > Diptera)
The steps and any description are KEGG's general ones. This genome's genes are matched to them by orthology.

Reaction sequence 1 (genes listed for only part of it)
1. D-Glucose 1-phosphate => UDP-glucose. UTP + D-Glucose 1-phosphate <=> Diphosphate + UDP-glucose (R00289, EC 2.7.7.9). Catalysed by UTP--glucose-1-phosphate uridylyltransferase: UGP (111604754).
2. UDP-glucose => UDP-glucuronate. UDP-glucose + H2O + 2 NAD+ <=> UDP-glucuronate + 2 NADH + 2 H+ (R00286, EC 1.1.1.22). Catalysed by UDPglucose 6-dehydrogenase: sgl (111601099).
3. UDP-glucuronate <=> beta-D-Glucuronoside. UDP-glucuronate + ROH <=> UDP + beta-D-Glucuronoside (R01383, EC 2.4.1.17). Catalysed by glucuronosyltransferase: Ugt307A1 (111591964), Ugt316A1 (111592263), 111593242, Ugt317A1 (111593918), Ugt301D1 (111595595), Ugt305A1 (111597497), 111597530, Ugt303A1 (111600248), Ugt35A1 (111600250), Ugt304A1 (111600251), Ugt35C1 (111600256), Ugt36A1 (111601397), 111602201, 111602303, 111602462, Ugt37C2 (111602472), Ugt49C1 (111604073), 111604098, 111605563, 111605585, 115483450, 115483459.
4. beta-D-Glucuronoside => D-Glucuronate. H2O + beta-D-Glucuronoside <=> D-Glucuronate + Alcohol (R01478, EC 3.2.1.31). Catalysed by beta-glucuronidase: 111594326, 111594329.
5. D-Glucuronate <=> L-Gulonate. L-Gulonate + NADP+ <=> D-Glucuronate + NADPH + H+ (R01481, EC 1.1.1.2). Catalysed by alcohol dehydrogenase (NADP+): 111594614.
6. L-Gulonate <=> L-Gulono-1,4-lactone. Reaction R02933. No gene is listed for this step.
7. L-Gulono-1,4-lactone => Ascorbate. Reaction R03184 then R00647 or R10053. No gene is listed for this step.

Further reactions
* myo-Inositol => D-Glucuronate. myo-Inositol + Oxygen <=> D-Glucuronate + H2O (R01184, EC 1.13.99.1). Catalysed by inositol oxygenase: 111601861.
* UDP-glucuronate => D-Glucuronate. UDP-glucuronate + H2O <=> UDP + D-Glucuronate (R08615, EC 2.4.1.17). Catalysed by glucuronosyltransferase: Ugt307A1, Ugt316A1, 111593242, Ugt317A1, Ugt301D1, Ugt305A1, 111597530, Ugt303A1, Ugt35A1, Ugt304A1, Ugt35C1, Ugt36A1, 111602201, 111602303, 111602462, Ugt37C2, Ugt49C1, 111604098, 111605563, 111605585, 115483450, 115483459.
* D-Glucuronolactone <=> D-Glucarate. D-Glucuronolactone + NAD+ + 2 H2O <=> D-Glucarate + NADH + H+ (R02957, EC 1.2.1.3). Catalysed by aldehyde dehydrogenase (NAD+): 111597763, Aldh (111600362), 111605487; aldehyde dehydrogenase family 7 member A1: Aldh7A1 (111604532).
* 2,5-Dioxopentanoate <=> 2-Oxoglutarate. 2,5-Dioxopentanoate + NADP+ + H2O <=> 2-Oxoglutarate + NADPH + H+ (R00264, EC 1.2.1.3). Catalysed by aldehyde dehydrogenase (NAD+): 111597763, Aldh, 111605487.

Name of this pathway: Ascorbate and aldarate metabolism - Drosophila hydei
KEGG pathway dhe00053
Class: Metabolism > Carbohydrate metabolism
